Organism: Hansenula anomala. Proteins placed by automatic annotation (unreviewed entries).

Sub-pathway: isopentenyl diphosphate from (R)-mevalonate
Step 1 of 3: mevalonate kinase (EC 2.7.1.36). Genes: WICANDRAFT_88964 (A0A1E3PBW2)
  (R)-mevalonate + ATP = (R)-5-phosphomevalonate + ADP + H(+) [RHEA:17065]
Step 2 of 3: phosphomevalonate kinase (EC 2.7.4.2). Genes: WICANDRAFT_32038 (A0A1E3P1J4)
  (R)-5-phosphomevalonate + ATP = (R)-5-diphosphomevalonate + ADP [RHEA:16341]
Step 3 of 3: diphosphomevalonate decarboxylase (EC 4.1.1.33). Genes: WICANDRAFT_34346 (A0A1E3NXP7)
  (R)-5-diphosphomevalonate + ATP = isopentenyl diphosphate + ADP + CO2 + phosphate [RHEA:23732]

Pathway: isopentenyl diphosphate biosynthesis via mevalonate pathway (isoprenoid biosynthesis) in Hansenula anomala.
